formaldehyde oxidation VII (THF pathway)

Organism: Zea mays B73
Source: MaizeGDB_E2P2_B73 E2P2 pathway table (computationally predicted pathway/genome database)

Reaction steps:
1. formaldehyde + a tetrahydrofolate => a 5,10-methylenetetrahydrofolate + H2O (EC 2.1.2; RXN-2881; spontaneous)
2. a 5,10-methylenetetrahydrofolate + NADP+ <=> a 5,10-methenyltetrahydrofolate + NADPH (EC 1.5.1.5; METHYLENETHFDEHYDROG-NADP-RXN)
   enzyme: methylenetetrahydrofolate dehydrogenase (NADP(+)), encoded by Zm00001eb098250, Zm00001eb208240, Zm00001eb354230
3. a 5,10-methenyltetrahydrofolate + H2O <=> an N10-formyltetrahydrofolate + H+ (EC 3.5.4.9; METHENYLTHFCYCLOHYDRO-RXN)
   enzyme: methenyltetrahydrofolate cyclohydrolase, encoded by Zm00001eb098250, Zm00001eb208240, Zm00001eb354230
4. an N10-formyltetrahydrofolate + H2O => a tetrahydrofolate + formate + H+ (EC 3.5.1.10; FORMYLTHFDEFORMYL-RXN)
   enzyme: formyltetrahydrofolate deformylase, encoded by Zm00001eb404490

Genes (4): Zm00001eb098250, Zm00001eb208240, Zm00001eb354230, Zm00001eb404490

Identifier: PWY-7909
Pathway class: Formaldehyde Oxidation
Linked pathways: formate -> formate assimilation into 5,10-methylenetetrahydrofolate -> formate oxidation to CO2
Evidence in the reference record: computational
